# Novobiocin biosynthesis - Planococcus liqunii
KEGG pathway pliq00401
Organism: Planococcus liqunii (Prokaryotes > Bacteria > Bacilli > Planococcus)
The steps and any description are KEGG's general ones. This genome's genes are matched to them by orthology.
Only part of this genome's gene assignments is listed here.
Class: Metabolism > Biosynthesis of other secondary metabolites

[Reactions]
- L-Tyrosine <=> 3-(4-Hydroxyphenyl)pyruvate. L-Tyrosine + 2-Oxoglutarate <=> 3-(4-Hydroxyphenyl)pyruvate + L-Glutamate (R00734, EC 2.6.1.1, 2.6.1.9). Catalysed by aspartate aminotransferase: QWY22_11785; histidinol-phosphate aminotransferase: hisC (QWY22_01340).
- Prephenate => 3-(4-Hydroxyphenyl)pyruvate. Prephenate + NAD+ <=> 3-(4-Hydroxyphenyl)pyruvate + CO2 + NADH + H+ (R01728, EC 1.3.1.12). Catalysed by prephenate dehydrogenase: QWY22_11895.
